Pathway: Lysine biosynthesis - Veillonella orientalis
KEGG pathway vor00300
Organism: Veillonella orientalis (Prokaryotes > Bacteria > other Bacillota > Veillonella)
Derived from the reference map by orthology, which does not show that the pathway is active here.
Class: Metabolism > Amino acid metabolism

[Lysine biosynthesis, DAP aminotransferase pathway, aspartate => lysine (module M00527, complete in this genome)]
Step 1: L-Aspartate => 4-Phospho-L-aspartate. ATP + L-Aspartate <=> ADP + 4-Phospho-L-aspartate (R00480, EC 2.7.2.4). Catalysed by aspartate kinase: VEIS_08810.
Step 2: 4-Phospho-L-aspartate => L-Aspartate 4-semialdehyde. L-Aspartate 4-semialdehyde + Orthophosphate + NADP+ <=> 4-Phospho-L-aspartate + NADPH + H+ (R02291, EC 1.2.1.11). Catalysed by aspartate-semialdehyde dehydrogenase: VEIS_06780.
Step 3: L-Aspartate 4-semialdehyde => (2S,4S)-4-Hydroxy-2,3,4,5-tetrahydrodipicolinate. L-Aspartate 4-semialdehyde + Pyruvate <=> (2S,4S)-4-Hydroxy-2,3,4,5-tetrahydrodipicolinate + H2O (R10147, EC 4.3.3.7). Catalysed by 4-hydroxy-tetrahydrodipicolinate synthase: dapA (VEIS_06790).
Step 4: (2S,4S)-4-Hydroxy-2,3,4,5-tetrahydrodipicolinate => 2,3,4,5-Tetrahydrodipicolinate. 2,3,4,5-Tetrahydrodipicolinate + NAD+ + H2O <=> (2S,4S)-4-Hydroxy-2,3,4,5-tetrahydrodipicolinate + NADH + H+ (R04198, EC 1.17.1.8). Catalysed by 4-hydroxy-tetrahydrodipicolinate reductase: dapB (VEIS_06770). Alternatively: 2,3,4,5-Tetrahydrodipicolinate + NADP+ + H2O <=> (2S,4S)-4-Hydroxy-2,3,4,5-tetrahydrodipicolinate + NADPH + H+ (R04199, EC 1.17.1.8). Catalysed by 4-hydroxy-tetrahydrodipicolinate reductase: dapB.
Step 5: 2,3,4,5-Tetrahydrodipicolinate <=> LL-2,6-Diaminoheptanedioate. LL-2,6-Diaminoheptanedioate + 2-Oxoglutarate <=> 2,3,4,5-Tetrahydrodipicolinate + L-Glutamate + H2O (R07613, EC 2.6.1.83). Catalysed by LL-diaminopimelate aminotransferase: VEIS_03130.
Step 6: LL-2,6-Diaminoheptanedioate <=> meso-2,6-Diaminoheptanedioate (R02735, EC 5.1.1.7). Catalysed by diaminopimelate epimerase: dapF (VEIS_15590).
Step 7: meso-2,6-Diaminoheptanedioate => L-Lysine. meso-2,6-Diaminoheptanedioate <=> L-Lysine + CO2 (R00451, EC 4.1.1.20). Catalysed by diaminopimelate decarboxylase: lysA (VEIS_07800).

[Further reactions]
2-Oxoadipate <=> L-2-Aminoadipate. L-2-Aminoadipate + 2-Oxoglutarate <=> 2-Oxoadipate + L-Glutamate (R01939, EC 2.6.1.39). Catalysed by 2-aminoadipate transaminase: VEIS_10790.
N-Succinyl-2-L-amino-6-oxoheptanedioate <=> N-Succinyl-LL-2,6-diaminoheptanedioate. N-Succinyl-LL-2,6-diaminoheptanedioate + 2-Oxoglutarate <=> N-Succinyl-2-L-amino-6-oxoheptanedioate + L-Glutamate (R04475, EC 2.6.1.17). Catalysed by acetylornithine/N-succinyldiaminopimelate aminotransferase: argM (VEIS_05080).
L-2-Amino-6-oxoheptanedioate <=> meso-2,6-Diaminoheptanedioate. meso-2,6-Diaminoheptanedioate + NADP+ + H2O <=> L-2-Amino-6-oxoheptanedioate + Ammonia + NADPH + H+ (R02755, EC 1.4.1.16). Catalysed by diaminopimelate dehydrogenase: VEIS_03110.
meso-2,6-Diaminoheptanedioate => UDP-N-acetylmuramoyl-L-alanyl-gamma-D-glutamyl-meso-2,6-diaminopimelate. ATP + UDP-N-acetylmuramoyl-L-alanyl-D-glutamate + meso-2,6-Diaminoheptanedioate <=> ADP + Orthophosphate + UDP-N-acetylmuramoyl-L-alanyl-gamma-D-glutamyl-meso-2,6-diaminopimelate (R02788, EC 6.3.2.13). Catalysed by UDP-N-acetylmuramoyl-L-alanyl-D-glutamate--2,6-diaminopimelate ligase: murE (VEIS_08710).
UDP-N-acetylmuramoyl-L-alanyl-gamma-D-glutamyl-meso-2,6-diaminopimelate => UDP-N-acetylmuramoyl-L-alanyl-D-glutamyl-6-carboxy-L-lysyl-D-alanyl-D-alanine. ATP + UDP-N-acetylmuramoyl-L-alanyl-gamma-D-glutamyl-meso-2,6-diaminopimelate + D-Alanyl-D-alanine <=> ADP + Orthophosphate + UDP-N-acetylmuramoyl-L-alanyl-D-glutamyl-6-carboxy-L-lysyl-D-alanyl-D-alanine (R04617, EC 6.3.2.10). Catalysed by UDP-N-acetylmuramoyl-tripeptide--D-alanyl-D-alanine ligase: murF (VEIS_08700).
L-Homoserine <=> L-Aspartate 4-semialdehyde. L-Homoserine + NAD+ <=> L-Aspartate 4-semialdehyde + NADH + H+ (R01773, EC 1.1.1.3). Catalysed by homoserine dehydrogenase: VEIS_06480.
L-Homoserine <=> L-Aspartate 4-semialdehyde. L-Homoserine + NADP+ <=> L-Aspartate 4-semialdehyde + NADPH + H+ (R01775, EC 1.1.1.3). Catalysed by homoserine dehydrogenase: VEIS_06480.

[Modules complete in this genome]
Lysine biosynthesis, DAP dehydrogenase pathway, aspartate => lysine (M00526)
Lysine biosynthesis, DAP aminotransferase pathway, aspartate => lysine (M00527)
